# RNA polymerase - Companilactobacillus crustorum
KEGG pathway lct03020
Organism: Companilactobacillus crustorum (Prokaryotes > Bacteria > Bacilli > Companilactobacillus)
Genes are placed on KEGG's reference pathway by orthology. The organism may not use every step.
Class: Genetic Information Processing > Transcription

Genes:
BI355_0398: DNA-directed RNA polymerase subunit beta [K03043; EC 2.7.7.6]
BI355_0399: DNA-directed RNA polymerase subunit beta [K03046; EC 2.7.7.6]
BI355_0431: DNA-directed RNA polymerase subunit alpha [K03040; EC 2.7.7.6]
BI355_0838: DNA-directed RNA polymerase subunit omega [K03060; EC 2.7.7.6]
BI355_0368: putative DNA-directed RNA polymerase subunit delta [K03048]
